# Methane metabolism - Thermosulfurimonas marina
KEGG pathway tmai00680
Organism: Thermosulfurimonas marina (Prokaryotes > Bacteria > Thermodesulfobacteriota > Thermosulfurimonas)
Projected from a reference pathway through KEGG orthologs, so not all of it need apply to this organism.
Class: Metabolism > Energy metabolism

Formaldehyde assimilation, ribulose monophosphate pathway (module M00345, partly present)
1. D-Ribulose 5-phosphate + Formaldehyde => D-arabino-Hex-3-ulose 6-phosphate. Reaction R05338. No gene is listed for this step.
2. D-arabino-Hex-3-ulose 6-phosphate => D-Fructose 6-phosphate. Reaction R05339. No gene is listed for this step.
3. D-Fructose 6-phosphate => D-Fructose 1,6-bisphosphate. ATP + D-Fructose 6-phosphate <=> ADP + D-Fructose 1,6-bisphosphate (R00756, EC 2.7.1.11). Catalysed by 6-phosphofructokinase 1: FVE67_06490.
4. D-Fructose 1,6-bisphosphate <=> D-Glyceraldehyde 3-phosphate. D-Fructose 1,6-bisphosphate <=> Glycerone phosphate + D-Glyceraldehyde 3-phosphate (R01068, EC 4.1.2.13). Catalysed by fructose 1,6-bisphosphate aldolase/phosphatase: FVE67_02370; fructose-bisphosphate aldolase, class II: FVE67_06495.

Further reactions
  Glycine => L-Serine. 5,10-Methylenetetrahydrofolate + Glycine + H2O <=> Tetrahydrofolate + L-Serine (R00945, EC 2.1.2.1). Catalysed by glycine hydroxymethyltransferase: FVE67_06545.
  2-Phospho-D-glycerate <=> Phosphoenolpyruvate. 2-Phospho-D-glycerate <=> Phosphoenolpyruvate + H2O (R00658, EC 4.2.1.11). Catalysed by enolase 1/2/3: FVE67_07755.
  Phosphoenolpyruvate => Oxaloacetate. Orthophosphate + Oxaloacetate <=> H2O + Phosphoenolpyruvate + CO2 (R00345, EC 4.1.1.31). Catalysed by phosphoenolpyruvate carboxylase: FVE67_00660.
  Oxaloacetate => (S)-Malate. (S)-Malate + NAD+ <=> Oxaloacetate + NADH + H+ (R00342, EC 1.1.1.37). Catalysed by malate dehydrogenase: mdh (FVE67_05670).
  Coenzyme M 7-mercaptoheptanoylthreonine-phosphate heterodisulfide => Coenzyme B + Coenzyme M. Coenzyme B + Coenzyme M + 2 Oxidized ferredoxin <=> Coenzyme M 7-mercaptoheptanoylthreonine-phosphate heterodisulfide + 2 Reduced ferredoxin + 2 H+ (R11931, EC 1.8.7.3). Catalysed by heterodisulfide reductase subunit A2: FVE67_04825, FVE67_00265; heterodisulfide reductase subunit B2: FVE67_04820; heterodisulfide reductase subunit C2: FVE67_00255.
  Coenzyme M 7-mercaptoheptanoylthreonine-phosphate heterodisulfide => Coenzyme B + Coenzyme M. Coenzyme B + Coenzyme M + 2 Coenzyme F420 + 2 Reduced ferredoxin + 2 H+ <=> Coenzyme M 7-mercaptoheptanoylthreonine-phosphate heterodisulfide + 2 Reduced coenzyme F420 + 2 Oxidized ferredoxin (R11928, EC 1.8.98.4). Catalysed by heterodisulfide reductase subunit A2: FVE67_04825, FVE67_00265; heterodisulfide reductase subunit B2: FVE67_04820; heterodisulfide reductase subunit C2: FVE67_00255.
  Coenzyme M 7-mercaptoheptanoylthreonine-phosphate heterodisulfide => Coenzyme B + Coenzyme M. Coenzyme B + Coenzyme M + 2 Reduced ferredoxin + 2 H+ <=> Coenzyme M 7-mercaptoheptanoylthreonine-phosphate heterodisulfide + 2 Oxidized ferredoxin + 2 Hydrogen (R11943, EC 1.8.98.5). Catalysed by heterodisulfide reductase subunit A2: FVE67_04825, FVE67_00265; heterodisulfide reductase subunit B2: FVE67_04820; heterodisulfide reductase subunit C2: FVE67_00255; F420-non-reducing hydrogenase large subunit: FVE67_04840; F420-non-reducing hydrogenase iron-sulfur subunit: FVE67_04830, FVE67_00250.
  Coenzyme M 7-mercaptoheptanoylthreonine-phosphate heterodisulfide => Coenzyme B + Coenzyme M. Coenzyme B + Coenzyme M + 2 Reduced ferredoxin + 2 CO2 + 2 H+ <=> Coenzyme M 7-mercaptoheptanoylthreonine-phosphate heterodisulfide + 2 Oxidized ferredoxin + 2 Formate (R11944, EC 1.8.98.6). Catalysed by heterodisulfide reductase subunit A2: FVE67_04825, FVE67_00265; heterodisulfide reductase subunit B2: FVE67_04820; heterodisulfide reductase subunit C2: FVE67_00255; F420-non-reducing hydrogenase iron-sulfur subunit: FVE67_04830, FVE67_00250.
  Acetate <=> Acetyl-CoA. ATP + Acetate + CoA <=> AMP + Diphosphate + Acetyl-CoA (R00235, EC 6.2.1.1). Catalysed by acetyl-CoA synthetase: acs (FVE67_03640).
  Acetyl-CoA => 5-Methyl-5,6,7,8-tetrahydromethanopterin. Acetyl-CoA + 5,6,7,8-Tetrahydromethanopterin <=> CoA + 5-Methyl-5,6,7,8-tetrahydromethanopterin + CO (R09096). Catalysed by acetyl-CoA decarbonylase/synthase, CODH/ACS complex subunit gamma: FVE67_00225.
  (2R)-3-Sulfolactate => 3-Sulfopyruvate. (2R)-3-Sulfolactate + NAD+ <=> 3-Sulfopyruvate + NADH + H+ (R07136, EC 1.1.1.37). Catalysed by malate dehydrogenase: mdh.
  D-Fructose 1,6-bisphosphate => D-Fructose 6-phosphate. D-Fructose 1,6-bisphosphate + H2O <=> D-Fructose 6-phosphate + Orthophosphate (R00762, EC 3.1.3.11). Catalysed by fructose 1,6-bisphosphate aldolase/phosphatase: FVE67_02370.
  3-Phospho-D-glycerate => 3-Phosphonooxypyruvate. 3-Phospho-D-glycerate + NAD+ <=> 3-Phosphonooxypyruvate + NADH + H+ (R01513, EC 1.1.1.95). Catalysed by D-3-phosphoglycerate dehydrogenase / 2-oxoglutarate reductase: FVE67_00750.
  CO2 <=> CO. CO + H2O + 2 Oxidized ferredoxin <=> CO2 + 2 Reduced ferredoxin + 2 H+ (R07157, EC 1.2.7.4). Catalysed by anaerobic carbon-monoxide dehydrogenase catalytic subunit: cooS (FVE67_00270).
  CO => Acetyl-CoA. Acetyl-CoA + Tetrahydrosarcinapterin <=> CoA + 5-Methyl-H4SPT + CO (R10219). Catalysed by acetyl-CoA decarbonylase/synthase, CODH/ACS complex subunit gamma: FVE67_00225.
  L-Serine => 5,10-Methylenetetrahydromethanopterin. L-Serine + 5,6,7,8-Tetrahydromethanopterin <=> 5,10-Methylenetetrahydromethanopterin + Glycine + H2O (R09099, EC 2.1.2.1). Catalysed by glycine hydroxymethyltransferase: FVE67_06545.
  2-Phospho-D-glycerate <=> 3-Phospho-D-glycerate (R01518, EC 5.4.2.12). Catalysed by 2,3-bisphosphoglycerate-independent phosphoglycerate mutase: FVE67_05100; 2,3-bisphosphoglycerate-independent phosphoglycerate mutase: FVE67_08775.
  CO2 => Formate. Formate + NADP+ <=> CO2 + NADPH + H+ (R00134, EC 1.17.1.10). Catalysed by formate dehydrogenase (NADP+) alpha subunit: FVE67_00210.
  Formate => CO2. Formate + NAD+ <=> H+ + CO2 + NADH (R00519, EC 1.17.1.9). Catalysed by formate dehydrogenase major subunit: FVE67_00215; formate dehydrogenase iron-sulfur subunit: FVE67_01140; formate dehydrogenase subunit gamma: FVE67_01135.
  Acetyl-CoA => Pyruvate. 2 Reduced ferredoxin + Acetyl-CoA + CO2 + 2 H+ <=> 2 Oxidized ferredoxin + Pyruvate + CoA (R01196, EC 1.2.7.1). Catalysed by pyruvate ferredoxin oxidoreductase alpha subunit: porA (FVE67_02160); pyruvate ferredoxin oxidoreductase beta subunit: FVE67_02155; pyruvate ferredoxin oxidoreductase delta subunit: FVE67_02165; pyruvate ferredoxin oxidoreductase gamma subunit: FVE67_02170.
  Pyruvate => Phosphoenolpyruvate. ATP + Pyruvate + H2O <=> AMP + Phosphoenolpyruvate + Orthophosphate (R00199, EC 2.7.9.2). Catalysed by pyruvate, water dikinase: ppsA (FVE67_01270).
